Ribosome - Quercus lobata (valley oak)
KEGG pathway qlo03010
Organism: Quercus lobata (valley oak) (Eukaryotes > Plants > Eudicots > Beech family)
Genes are placed on KEGG's reference pathway by orthology. The organism may not use every step.
Class: Genetic Information Processing > Translation

Genes
RPS1 (115995211): 30S ribosomal protein S1, chloroplastic [K02945]
PDE338 (115975502): uncharacterized protein LOC115975502 isoform X1 [K02945]
115986320: uncharacterized protein LOC115986320 [K02982]
EMB3113 (115992339): 30S ribosomal protein S5, chloroplastic [K02988]
115977176: uncharacterized protein LOC115977176 [K02990]
115975247: 30S ribosomal protein S6 alpha, chloroplastic [K02990]
115960427: 30S ribosomal protein S9, mitochondrial isoform X1 [K02996]
RPS9 (115974267): 30S ribosomal protein S9, chloroplastic [K02996]
115988584: 30S ribosomal protein S10, chloroplastic [K02946]
115957614: 30S ribosomal protein S10, chloroplastic-like [K02946]
NFD3 (115962181): probable ribosomal protein S11, mitochondrial [K02948]
115960501: 30S ribosomal protein S13, chloroplastic-like [K02952]
115960502: small ribosomal subunit protein S13, mitochondrial-like [K02952]
115975745: small ribosomal subunit protein S13, mitochondrial-like [K02952]
115962722: uncharacterized protein LOC115962722 isoform X1 [K02954]
115987186: uncharacterized protein LOC115987186 [K02954]
115976099: 30S ribosomal protein S16-2, chloroplastic/mitochondrial [K02959]
115980668: 30S ribosomal protein S16-2, chloroplastic/mitochondrial-like [K02959]
115967549: uncharacterized protein LOC115967549 [K02961]
RPS17 (115988901): 30S ribosomal protein S17, chloroplastic [K02961]
PRPS20 (115957581): 30S ribosomal protein S20, chloroplastic [K02968]
115982408: uncharacterized protein LOC115982408 [K02970]
115968921: 40S ribosomal protein S2-3-like [K02981]
115953975: 40S ribosomal protein S2-3 [K02981]
115968190: 40S ribosomal protein S3-2 [K02985]
115976033: 40S ribosomal protein S3-3-like [K02985]
115992763: 40S ribosomal protein S3-2-like [K02985]
115995327: 40S ribosomal protein S3a [K02984]
115982544: 40S ribosomal protein S3a-2 [K02984]
115969058: 40S ribosomal protein S4-3 [K02987]
115952534: 40S ribosomal protein S4-like [K02987]
115990036: 40S ribosomal protein S4-1 [K02987]
115956047: 40S ribosomal protein S4-1 [K02987]
RPS5A (115954264): 40S ribosomal protein S5 [K02989]
115975901: 40S ribosomal protein S5 [K02989]
115975932: 40S ribosomal protein S5 [K02989]
115950663: 40S ribosomal protein S6-like [K02991]
115971128: 40S ribosomal protein S6 [K02991]
115971129: 40S ribosomal protein S6 [K02991]
115971238: 40S ribosomal protein S6 [K02991]
115971239: 40S ribosomal protein S6 [K02991]
115962543: 40S ribosomal protein S7-1-like [K02993]
115975793: 40S ribosomal protein S7-like [K02993]
115962157: 40S ribosomal protein S8-like [K02995]
115995493: 40S ribosomal protein S8 [K02995]
115955990: 40S ribosomal protein S8-like [K02995]
115976854: 40S ribosomal protein S9-2 [K02997]
115963385: 40S ribosomal protein S9-2-like [K02997]
115963967: 40S ribosomal protein S9-2-like [K02997]
115982847: 40S ribosomal protein S9-2-like [K02997]
115972897: 40S ribosomal protein S9-2-like [K02997]
115960820: 40S ribosomal protein S10-1-like [K02947]
115971527: 40S ribosomal protein S10-2-like [K02947]
115989117: uncharacterized protein LOC115989117 isoform X1 [K02947]
115989119: uncharacterized protein LOC115989119 isoform X1 [K02947]
115987895: 40S ribosomal protein S11-2 [K02949]
115974900: 40S ribosomal protein S11-1 [K02949]
115977233: 40S ribosomal protein S12-like [K02951]
115992384: 40S ribosomal protein S12 isoform X1 [K02951]
115961023: 40S ribosomal protein S13 [K02953]
115957323: 40S ribosomal protein S13-like [K02953]
115979096: 40S ribosomal protein S14-3-like [K02955]
115954093: 40S ribosomal protein S14-3-like [K02955]
115992362: 40S ribosomal protein S14-3 [K02955]
115994939: 40S ribosomal protein S15-4 [K02958]
115980104: 40S ribosomal protein S15-1-like isoform X1 [K02958]
RPS15AE (115976169): 40S ribosomal protein S15a-5 [K02957]
115976430: 40S ribosomal protein S15a-1 [K02957]
115952235: 40S ribosomal protein S15a-5-like [K02957]
115987696: 40S ribosomal protein S15a-1 [K02957]
115957532: 40S ribosomal protein S15a-1 [K02957]
115995108: 40S ribosomal protein S16 [K02960]
115969641: 40S ribosomal protein S16-like [K02960]
115951380: 40S ribosomal protein S17-like [K02962]
115988170: 40S ribosomal protein S17-3 [K02962]
115977879: 40S ribosomal protein S18 isoform X1 [K02964]
115949619: 40S ribosomal protein S18-like [K02964]
115975512: 40S ribosomal protein S18 isoform X1 [K02964]
115976314: 40S ribosomal protein S19-1-like [K02966]
115960499: 40S ribosomal protein S19-3-like [K02966]
115962490: 40S ribosomal protein S19-3 [K02966]
115965857: 40S ribosomal protein S19-3-like [K02966]
115975156: 40S ribosomal protein S19-3-like [K02966]
115959810: 40S ribosomal protein S20-2-like [K02969]
115959811: 40S ribosomal protein S20-1-like [K02969]
115960935: 40S ribosomal protein S21-2-like [K02971]
115993644: 40S ribosomal protein S21-2 [K02971]
115951264: 40S ribosomal protein S23 [K02973]
115988956: 40S ribosomal protein S23 [K02973]
115958617: 40S ribosomal protein S23 [K02973]
115980007: 40S ribosomal protein S24-1-like [K02974]
115980008: 40S ribosomal protein S24-1 [K02974]
115950392: 40S ribosomal protein S24-1-like [K02974]
115979152: 40S ribosomal protein S25-like [K02975]
115967609: 40S ribosomal protein S25-2 [K02975]
115986981: 40S ribosomal protein S25-4-like [K02975]
115984729: 40S ribosomal protein S26-3-like [K02976]
115957377: 40S ribosomal protein S26-1-like [K02976]
115976325: 40S ribosomal protein S27-2-like [K02978]
115978903: 40S ribosomal protein S27-2 [K02978]
115973321: 40S ribosomal protein S27-2-like [K02978]
115976627: ubiquitin-40S ribosomal protein S27a [K02977]
115978798: ubiquitin-40S ribosomal protein S27a [K02977]
115978273: 40S ribosomal protein S28-1-like [K02979]
115978328: 40S ribosomal protein S28-1-like [K02979]
115968957: 40S ribosomal protein S28 [K02979]
115951345: 40S ribosomal protein S28 [K02979]
115969620: 40S ribosomal protein S28-1-like [K02979]
115955608: 40S ribosomal protein S28-1-like [K02979]
115972969: 40S ribosomal protein S28-1-like [K02979]
115976347: 40S ribosomal protein S29 [K02980]
115969948: 40S ribosomal protein S29-like [K02980]
115976220: 40S ribosomal protein S30 [K02983]
115983927: 40S ribosomal protein S30 [K02983]
115991464: 40S ribosomal protein S30 [K02983]
115953621: 40S ribosomal protein SA-like [K02998]
115992183: 40S ribosomal protein SA-like [K02998]
EMB3126 (115986610): 50S ribosomal protein L1, chloroplastic [K02863]
RPL3P (115950594): 50S ribosomal protein L3-2, mitochondrial [K02906]
115955430: 50S ribosomal protein L3, chloroplastic [K02906]
115979375: uncharacterized protein LOC115979375 isoform X1 [K02926]
RPL4 (115985171): 50S ribosomal protein L4, chloroplastic [K02926]
115993101: uncharacterized protein LOC115993101 isoform X1 [K02926]
115987109: 50S ribosomal protein L5, chloroplastic [K02931]
115994419: uncharacterized protein LOC115994419 [K02933]
EMB2394 (115953440): 50S ribosomal protein L6, chloroplastic [K02933]
115974949: uncharacterized protein LOC115974949 [K02933]
RPL12-A (115976641): 50S ribosomal protein L12, chloroplastic [K02935]
115963774: uncharacterized protein LOC115963774 [K02935]
115978272: 50S ribosomal protein L12-1, chloroplastic-like [K02935]
115965310: uncharacterized protein LOC115965310 [K02935]
115950268: uncharacterized protein LOC115950268 [K02935]
115969205: uncharacterized protein LOC115969205 [K02935]
115988119: uncharacterized protein LOC115988119 [K02935]
115957112: uncharacterized protein LOC115957112 [K02935]
115960349: uncharacterized protein LOC115960349 [K02939]
RPL9 (115980398): 50S ribosomal protein L9, chloroplastic [K02939]
EMB3136 (115954555): 50S ribosomal protein L10, chloroplastic [K02864]
115976232: 54S ribosomal protein L19, mitochondrial-like [K02867]
115950139: 54S ribosomal protein L19, mitochondrial-like [K02867]
PRPL11 (115975155): 50S ribosomal protein L11, chloroplastic-like [K02867]
115959100: 50S ribosomal protein L11, chloroplastic-like [K02867]
115976484: uncharacterized protein LOC115976484 [K02871]
EMB1473 (115956460): 50S ribosomal protein L13, chloroplastic [K02871]
115961369: uncharacterized protein LOC115961369 [K02874]
115994864: 50S ribosomal protein HLP, mitochondrial-like [K02874]
115990721: 50S ribosomal protein HLP, mitochondrial-like [K02874]
115991796: 50S ribosomal protein HLP, mitochondrial-like [K02874]
115974411: uncharacterized protein LOC115974411 [K02876]
RPL15 (115990472): 50S ribosomal protein L15, chloroplastic isoform X1 [K02876]
115993879: uncharacterized protein LOC115993879 [K02876]
115994381: uncharacterized protein LOC115994381 [K02879]
115983952: 50S ribosomal protein L17, chloroplastic [K02879]
115950795: 50S ribosomal protein L18, chloroplastic [K02881]
115987885: uncharacterized protein LOC115987885 [K02881]
115993585: uncharacterized protein LOC115993585 [K02881]
115978886: 50S ribosomal protein L19, chloroplastic-like [K02884]
115972102: 50S ribosomal protein L19, chloroplastic [K02884]
115950675: uncharacterized protein LOC115950675 [K02887]
115977569: 50S ribosomal protein L21, mitochondrial-like [K02888]
115954792: 50S ribosomal protein L21, mitochondrial-like [K02888]
RPL21C (115975397): 50S ribosomal protein L21, chloroplastic [K02888]
115978748: uncharacterized protein LOC115978748 [K02890]
115953549: uncharacterized protein LOC115953549 isoform X1 [K02890]
115975737: uncharacterized protein LOC115975737 [K02890]
115994442: uncharacterized protein LOC115994442 [K02892]
115974482: uncharacterized protein LOC115974482 [K02895]
RPL24 (115958286): 50S ribosomal protein L24, chloroplastic [K02895]
115979310: uncharacterized protein LOC115979310 [K02897]
115993814: uncharacterized protein LOC115993814 [K02897]
RPL27 (115976429): 50S ribosomal protein L27, chloroplastic [K02899]
115967440: uncharacterized protein LOC115967440 [K02899]
PRPL28 (115994919): 50S ribosomal protein L28, chloroplastic [K02902]
115972512: 54S ribosomal protein L24, mitochondrial [K02902]
115950510: 50S ribosomal protein L29, chloroplastic [K02904]
115962562: uncharacterized protein LOC115962562 [K02907]
115962819: uncharacterized protein LOC115962819 [K02907]
115955730: uncharacterized protein LOC115955730 [K02907]
115956244: LOW QUALITY PROTEIN: uncharacterized protein LOC115956244 [K02907]
EMB2184 (115974358): 50S ribosomal protein L31, chloroplastic [K02909]
115988591: uncharacterized protein LOC115988591 [K02911]
115995208: uncharacterized protein LOC115995208 [K02913]
115967497: uncharacterized protein LOC115967497 [K02913]
115988487: 50S ribosomal protein L34, chloroplastic [K02914]
115988998: uncharacterized protein LOC115988998 [K02914]
115993048: uncharacterized protein LOC115993048 isoform X1 [K02914]
PRPL35 (115977297): 50S ribosomal protein L35, chloroplastic [K02916]
115977066: uncharacterized protein LOC115977066 [K02919]
115977561: 60S ribosomal protein L3-like [K02925]
115975516: 60S ribosomal protein L3-1 [K02925]
RP1 (115975537): 60S ribosomal protein L3-1 [K02925]
115952713: 60S ribosomal protein L4 [K02930]
115952714: 60S ribosomal protein L4 [K02930]
115965355: 60S ribosomal protein L5-like [K02932]
115965851: 60S ribosomal protein L5 [K02932]
115952255: 60S ribosomal protein L6-like [K02934]
115986426: 60S ribosomal protein L6-1-like [K02934]
115973046: 60S ribosomal protein L6-like [K02934]
115981681: 60S ribosomal protein L7-1-like [K02937]
115984058: 60S ribosomal protein L7-2-like [K02937]
115986460: 60S ribosomal protein L7-2 [K02937]
115986468: 60S ribosomal protein L7-2 [K02937]
115988037: 60S ribosomal protein L7-4-like [K02937]
115976405: 60S ribosomal protein L7a-1 [K02936]
115976406: 60S ribosomal protein L7a-1 [K02936]
115950639: 60S ribosomal protein L8-3-like [K02938]
115950680: 60S ribosomal protein L8-3-like [K02938]
115969097: 60S ribosomal protein L8-3 [K02938]
115962264: 60S ribosomal protein L9 [K02940]
115973480: 60S ribosomal protein L9-like [K02940]
115975142: 60S ribosomal protein L9-like [K02940]
115958990: 60S ribosomal protein L9-like [K02940]
115984108: 60S ribosomal protein L10-like [K02866]
115955185: 60S ribosomal protein L10 [K02866]
115979342: 60S ribosomal protein L10a-like [K02865]
115953779: 60S ribosomal protein L10a [K02865]
115953960: 60S ribosomal protein L10a [K02865]
RPL16A (115957283): 60S ribosomal protein L11 isoform X1 [K02868]
115993144: 60S ribosomal protein L11-like [K02868]
115994566: 60S ribosomal protein L12-3-like [K02870]
115960568: 60S ribosomal protein L12-like [K02870]
115965334: 60S ribosomal protein L12-3-like [K02870]
115980376: 60S ribosomal protein L12-like [K02870]
115983468: 60S ribosomal protein L12 [K02870]
115952231: 60S ribosomal protein L12 [K02870]
115954611: 60S ribosomal protein L12-like [K02870]
115956999: 60S ribosomal protein L12-3-like [K02870]
115990473: 60S ribosomal protein L12-3-like [K02870]
115960336: 60S ribosomal protein L13-1 [K02873]
115988500: 60S ribosomal protein L13-1 [K02873]
115960453: 60S ribosomal protein L13a-4-like [K02872]
115962272: 60S ribosomal protein L13a-2-like [K02872]
115968870: 60S ribosomal protein L13a-4 [K02872]
115959061: 60S ribosomal protein L14-1 [K02875]
115993552: 60S ribosomal protein L14-2 [K02875]
115972389: 60S ribosomal protein L15-1 [K02877]
115975095: 60S ribosomal protein L15-1 [K02877]
115976451: 60S ribosomal protein L17-2-like [K02880]
115965674: 60S ribosomal protein L17-2-like [K02880]
115982350: 60S ribosomal protein L17-2 [K02880]
115979877: 60S ribosomal protein L18-3 [K02883]
115971611: 60S ribosomal protein L18-2-like isoform X1 [K02883]
115986326: 60S ribosomal protein L18a [K02882]
115991859: 60S ribosomal protein L18a-like [K02882]
115950706: 60S ribosomal protein L19-1 [K02885]
115971818: 60S ribosomal protein L19-3-like [K02885]
115979022: 60S ribosomal protein L21-2 [K02889]
115950681: 60S ribosomal protein L21-1 [K02889]
115979895: 60S ribosomal protein L22-2 [K02891]
115970810: 60S ribosomal protein L22-2-like [K02891]
115994695: 60S ribosomal protein L23 [K02894]
115990250: 60S ribosomal protein L23-like [K02894]
115959635: 60S ribosomal protein L23 isoform X1 [K02894]
115987903: 60S ribosomal protein L23a-1 [K02893]
115958229: 60S ribosomal protein L23a [K02893]
115983547: probable ribosome biogenesis protein RLP24 [K02896]
115970035: 60S ribosomal protein L24 [K02896]
115953990: 60S ribosomal protein L24-like isoform X1 [K02896]
115954667: probable ribosome biogenesis protein RLP24 [K02896]
115988060: 60S ribosomal protein L24-1 [K02896]
115979831: 60S ribosomal protein L26-1 [K02898]
115971652: 60S ribosomal protein L26-1-like [K02898]
115966105: 60S ribosomal protein L27 [K02901]
115967364: 60S ribosomal protein L27-like [K02901]
115987023: 60S ribosomal protein L27-3-like [K02901]
115962744: 60S ribosomal protein L27a-3 [K02900]
115979143: 60S ribosomal protein L27a-3-like [K02900]
115976171: 60S ribosomal protein L28-2 [K02903]
115992193: 60S ribosomal protein L28-2-like [K02903]
115995090: 60S ribosomal protein L29-1-like [K02905]
115995266: 60S ribosomal protein L30-like [K02908]
115982653: 60S ribosomal protein L30 [K02908]
115970050: 60S ribosomal protein L30-like [K02908]
115983236: 60S ribosomal protein L31-like [K02910]
115987818: 60S ribosomal protein L31 [K02910]
115974788: 60S ribosomal protein L31-like [K02910]
115974790: 60S ribosomal protein L31-like [K02910]
115975952: 60S ribosomal protein L31-like [K02910]
115960550: 60S ribosomal protein L32-1 [K02912]
115992940: 60S ribosomal protein L32-1 [K02912]
115976861: 60S ribosomal protein L34 [K02915]
115976869: 60S ribosomal protein L34 [K02915]
115982769: 60S ribosomal protein L34 [K02915]
115982818: 60S ribosomal protein L34 [K02915]
115954229: 60S ribosomal protein L35-like [K02918]
115958613: 60S ribosomal protein L35 [K02918]
115953832: 60S ribosomal protein L35a-3-like [K02917]
115957403: 60S ribosomal protein L35a-3 [K02917]
115960993: 60S ribosomal protein L36-2-like [K02920]
115952203: 60S ribosomal protein L36-2-like [K02920]
115963530: 60S ribosomal protein L37-3-like [K02922]
115970746: 60S ribosomal protein L37-1 [K02922]
115988340: 60S ribosomal protein L37-3 [K02922]
115983563: 60S ribosomal protein L37a-1-like [K02921]
115969993: 60S ribosomal protein L37a-1 [K02921]
115988095: 60S ribosomal protein L37a-1-like [K02921]
115962201: 60S ribosomal protein L38-like [K02923]
115962719: 60S ribosomal protein L38 [K02923]
115967594: 60S ribosomal protein L38-like [K02923]
115977775: 60S ribosomal protein L39-3 [K02924]
115987492: 60S ribosomal protein L39-3 isoform X1 [K02924]
115988127: 60S ribosomal protein L39-3 [K02924]
115988826: 60S ribosomal protein L39-3 [K02924]
115960687: ubiquitin-60S ribosomal protein L40-2 [K02927]
115954136: ubiquitin-60S ribosomal protein L40 isoform X1 [K02927]
115977663: 60S ribosomal protein L44 [K02929]
115981881: 60S ribosomal protein L44-like [K02929]
115985261: 60S acidic ribosomal protein P0-like [K02941]
115989381: 60S acidic ribosomal protein P0-like [K02941]
115960472: 60S acidic ribosomal protein P1 [K02942]
115969231: 60S acidic ribosomal protein P3 [K02942]
115957705: 60S acidic ribosomal protein P1 [K02942]
115979798: 60S acidic ribosomal protein P2B-like [K02943]
115953464: 60S acidic ribosomal protein P2-like [K02943]
115953510: 60S acidic ribosomal protein P2-like [K02943]
115987089: 60S acidic ribosomal protein P2-1-like [K02943]
115956295: 18S ribosomal RNA [K01979]
115969666: 18S ribosomal RNA [K01979]
115973723: 18S ribosomal RNA [K01979]
115969669: 28S ribosomal RNA [K01982]
